# Epb41l1
Organism: Mus musculus (translated from human by orthology)
Evidence: text mining, prediction, high-throughput screens or automatic expansion of pathway diagrams; not curated as such by hand
Identifier: E9PV14

Text-mined or predicted regulation:
- Phosphorylation at Ser545 by Cdk2 [KEA; PMID 17570479]
- Phosphorylation at Thr549 by Cdk1 [KEA; PMID 17570479]; Gsk3b [KEA; PMID 17570479]; Mapk14 [KEA; PMID 17570479]